Quorum sensing - Amygdalobacter nucleatus
KEGG pathway anq02024
Organism: Amygdalobacter nucleatus (Prokaryotes > Bacteria > Clostridia > Amygdalobacter)
The steps and any description are KEGG's general ones. This genome's genes are matched to them by orthology.
Class: Cellular Processes > Cellular community - prokaryotes

Quorum sensing (QS) is a regulatory system that allows bacteria to share information about cell density and adjust gene expression accordingly. All QS bacteria produce and release chemical signal molecules called autoinducers (AIs) that increase in concentration as a function of cell density. The most commonly studied AIs belong to one of the following three categories: acylated homoserine lactones, also referred to as AI-1, used by Gram-negative bacteria; peptide signals, used by Gram-positive bacteria; and AI-2, used by both Gram-negative and Gram-positive bacteria. QS can be divided into at least 4 steps: production of AIs by the bacterial cell; release of AIs, either actively or passively, into the surrounding environment; recognition of AIs by specific receptors; and leading to changes in gene regulation once they exceed a threshold concentration. The processes controlled by QS include virulence, competence, conjugation, antibiotic production, motility, sporulation, and biofilm formation.

Interactions and regulation (reference wiring, genes placed by orthology):
- Key: -> activation, -| inhibition, => induced expression, =| repressed expression, --- binding, -+- dissociation, ..> indirect effect, -/- lost interaction, ... state change.
- R-THMF is linked to PYS63_01835 [lsrR] (relation type not given)
- PYS63_01835 [lsrR] =| PYS63_01840 [lsrA]; PYS63_01855 [lsrB]; PYS63_01845 [lsrC]; PYS63_01850 [lsrD]; lsrF; lsrK; PYS63_01835 [lsrR]

Genes:
- PYS63_03980: response regulator transcription factor [K07667]
- PYS63_01855: substrate-binding domain-containing protein [K10555]
- PYS63_01845: ABC transporter permease [K10556]
- PYS63_01850: ABC transporter permease [K10557]
- PYS63_01840: sugar ABC transporter ATP-binding protein [K10558]
- lsrK (PYS63_01830): autoinducer-2 kinase [K11216; EC 2.7.1.189]
- PYS63_01835: sugar-binding transcriptional regulator [K11531]
- lsrF (PYS63_01860): 3-hydroxy-5-phosphonooxypentane-2,4-dione thiolase [K08321; EC 2.3.1.245]
- PYS63_01605: AMP-binding protein [K01897; EC 6.2.1.3]
- PYS63_06020: AMP-binding protein [K01897; EC 6.2.1.3]
- PYS63_06580: AMP-binding protein [K01897; EC 6.2.1.3]
- PYS63_02940: ABC transporter substrate-binding protein [K15580]
- PYS63_02945: ABC transporter permease [K15581]
- PYS63_02950: ABC transporter permease [K15582]
- PYS63_02955: ABC transporter ATP-binding protein [K15583]
- PYS63_02960: ATP-binding cassette domain-containing protein [K10823]
- PYS63_03735: ABC transporter substrate-binding protein [K02035]
- secD (PYS63_05260): protein translocase subunit SecD [K12257]
- secE (PYS63_02610): preprotein translocase subunit SecE [K03073]
- secG (PYS63_05170): preprotein translocase subunit SecG [K03075]
- secY (PYS63_06730): preprotein translocase subunit SecY [K03076]
- yajC (PYS63_05055): preprotein translocase subunit YajC [K03210]
- secA (PYS63_04825): preprotein translocase subunit SecA [K03070; EC 7.4.2.8]
- ftsY (PYS63_03470): signal recognition particle-docking protein FtsY [K03110]
- ffh (PYS63_03495): signal recognition particle protein [K03106; EC 3.6.5.4]
